Pyrimidine salvage in Halothiobacillus neapolitanus c2

Genome GCF_000024765.1 (Gammaproteobacteria); 5 of 11 orthologous groups present.

- SsnA, Cytosine deaminase (COG0402; EC 3.5.4.1): HNEAP_RS04265 (WP_012823722.1, 470 aa), HNEAP_RS04280 (WP_012823725.1, 423 aa)
  cytosine + H2O + H(+) = uracil + NH4(+)
- Upp, Uracil phosphoribosyltransferase (COG0035; EC 2.4.2.9): HNEAP_RS04275 (WP_012823724.1, 211 aa)
  UMP + diphosphate = 5-phospho-alpha-D-ribose 1-diphosphate + uracil
- PyrR, Uracil phosphoribosyltransferase (COG2065; EC 2.4.2.9): HNEAP_RS06785 (WP_012824222.1, 174 aa)
  UMP + diphosphate = 5-phospho-alpha-D-ribose 1-diphosphate + uracil
- NrdB, Ribonucleotide reductase beta subunit (COG0208; EC 1.17.4.1): HNEAP_RS05075 (WP_012823881.1, 398 aa)
  a 2'-deoxyribonucleoside 5'-diphosphate + [thioredoxin]-disulfide + H2O = a ribonucleoside 5'-diphosphate + [thioredoxin]-dithiol
- NrdA, Ribonucleotide reductase alpha subunit (COG0209; EC 1.17.4.1): HNEAP_RS05080 (WP_012823882.1, 957 aa)
  a 2'-deoxyribonucleoside 5'-diphosphate + [thioredoxin]-disulfide + H2O = a ribonucleoside 5'-diphosphate + [thioredoxin]-dithiol
Not found in this genome: Cdd (COG0295), Udk (COG0572), DeoA (COG0213), Tdk (COG1435), Udp (COG2820), URH1 (COG1957)
